AGORA2 Anaerofustis stercorihominis DSM 17244: Pentose phosphate pathway
Organism: Anaerofustis stercorihominis DSM 17244
11 reactions and 23 genes.

1. 2-Deoxy-D-ribose-5-phosphate acetaldehyde-lyase (DRPAr), EC 4.1.2.4
   2-deoxy-D-ribose 5-phosphate(2-) <-> Acetaldehyde + Glyceraldehyde 3-phosphate  (cytosol)
   Genes: 6666666.58838.peg.1784 or 6666666.58838.peg.27 or 6666666.58838.peg.779 or 6666666.58838.peg.721

2. Transaldolase (TALA), EC 2.2.1.2
   Glyceraldehyde 3-phosphate + Sedoheptulose 7-phosphate <-> D-Erythrose 4-phosphate + D-Fructose 6-phosphate  (cytosol)
   Genes: 445971.6.1644_41.peg or 445971.6.755_41.peg

3. Sedoheptulose 1,7-bisphosphate D-glyceraldehyde-3-phosphate-lyase (FBA3), EC 4.1.2.13
   Sedoheptulose 1,7-bisphosphate <-> Dihydroxyacetone phosphate + D-Erythrose 4-phosphate  (cytosol)
   Genes: 6666666.58838.peg.973 or 6666666.58838.peg.719 or 6666666.58838.peg.2069 or 6666666.58838.peg.733 or 6666666.58838.peg.2059 or 6666666.58838.peg.568

4. Transketolase (TKT2), EC 2.2.1.1
   D-Erythrose 4-phosphate + D-xylulose 5-phosphate(2-) <-> D-Fructose 6-phosphate + Glyceraldehyde 3-phosphate  (cytosol)
   Genes: 445971.6.2077_44.peg or 445971.6.2078_43.peg

5. Transketolase (TKT1), EC 2.2.1.1
   alpha-D-Ribose 5-phosphate + D-xylulose 5-phosphate(2-) <-> Glyceraldehyde 3-phosphate + Sedoheptulose 7-phosphate  (cytosol)
   Genes: 445971.6.2077_44.peg or 445971.6.2078_43.peg

6. ATPSedoheptulose 7-phosphate 1-phosphotransferase (PFK_3), EC 2.7.1.11
   ATP + Sedoheptulose 7-phosphate -> ADP + H+ + Sedoheptulose 1,7-bisphosphate  (cytosol)
   Genes: 6666666.58838.peg.1893

7. Ribokinase (RBK), EC 2.7.1.15
   ATP + D-ribose -> ADP + H+ + alpha-D-Ribose 5-phosphate  (cytosol)

8. Phosphoribosylpyrophosphate Synthetase (PRPPS), EC 2.7.6.1
   ATP + alpha-D-Ribose 5-phosphate <-> AMP + H+ + 5-Phospho-alpha-D-ribose 1-diphosphate  (cytosol)
   Genes: 6666666.58838.peg.2083

9. Ribose-5-Phosphate Isomerase (RPI), EC 5.3.1.6
   alpha-D-Ribose 5-phosphate <-> D-ribulose 5-phosphate(2-)  (cytosol)
   Genes: 6666666.58838.peg.1413 or 6666666.58838.peg.2095

10. Ribulose 5-Phosphate 3-Epimerase (RPE), EC 5.1.3.1
   D-ribulose 5-phosphate(2-) <-> D-xylulose 5-phosphate(2-)  (cytosol)
   Genes: 6666666.58838.peg.1415 or 6666666.58838.peg.1411 or 6666666.58838.peg.1296 or 6666666.58838.peg.1739 or 6666666.58838.peg.1412

11. Xylulokinase (XYLK), EC 2.7.1.17
   ATP + D-xylulose -> ADP + H+ + D-xylulose 5-phosphate(2-)  (cytosol)

Genes: 6666666.58838.peg.1784, 6666666.58838.peg.27, 6666666.58838.peg.779, 6666666.58838.peg.721, 6666666.58838.peg.973, 6666666.58838.peg.719, 6666666.58838.peg.2069, 6666666.58838.peg.733, 6666666.58838.peg.2059, 6666666.58838.peg.568, 6666666.58838.peg.1893, 6666666.58838.peg.2083, 6666666.58838.peg.1415, 6666666.58838.peg.1411, 6666666.58838.peg.1296, 6666666.58838.peg.1739, 6666666.58838.peg.1412, 6666666.58838.peg.1413, 6666666.58838.peg.2095, 445971.6.1644_41.peg, 445971.6.755_41.peg, 445971.6.2077_44.peg, 445971.6.2078_43.peg